One subsystem of Gut microbiome atlas model msp_1227c, a genome-scale metabolic model of Libanicoccus massiliensis (metagenomic species pangenome msp_1227c): 10 reactions.
The model file names no subsystems; reactions are grouped by the subsystem or pathway that their identifiers have in BiGG, VMH, KEGG or MetaCyc, so a group may be only a fragment of its pathway.

1. 1-(5-Phospho-D-ribosyl)-ATP:pyrophosphate phosphoribosyl-transferase, EC 2.4.2.17
   ATP + PRPP -> PPi + Phosphoribosyl-ATP  (cytosol)

2. Phosphoribosyl-ATP pyrophosphohydrolase, EC 3.6.1.31
   H2O + Phosphoribosyl-ATP -> PPi + Phosphoribosyl-AMP  (cytosol)

3. 1-(5-phospho-D-ribosyl)-AMP 1,6-hydrolase, EC 3.5.4.19
   H2O + Phosphoribosyl-AMP <-> phosphoribosylformiminoaicar-phosphate  (cytosol)

4. N-(5'-Phospho-D-ribosylformimino)-5-amino-1-, EC 5.3.1.16
   phosphoribosylformiminoaicar-phosphate <-> phosphoribulosylformimino-AICAR-phosphate  (cytosol)

5. Imidazole-glycerol-3-phosphate synthase, EC 2.4.2.-, 4.1.3.-, 4.3.2.10
   L-Glutamine + phosphoribulosylformimino-AICAR-phosphate -> L-Glutamate + H+ + D-erythro-imidazol-glycerol-phosphate + AICAR  (cytosol)

6. 5-Formiminotetrahydrofolate:L-glutamate N-formiminotransferase, EC 2.1.2.5
   L-Glutamate + 5-Formiminotetrahydrofolate <-> Tetrahydrofolate + N-Formimino-L-glutamate  (cytosol)

7. 5-Amino-2-oxopentanoate:2-oxoglutarate aminotransferase, EC 2.6.1.9
   2-Oxoglutarate + L-histidinol-phosphate <-> L-Glutamate + imidazole acetol-phosphate  (cytosol)

8. D-erythro-1-(Imidazol-4-yl)glycerol 3-phosphate hydro-lyase, EC 4.2.1.19
   D-erythro-imidazol-glycerol-phosphate -> H2O + imidazole acetol-phosphate  (cytosol)

9. 4-imidazolone-5-propanoate amidohydrolase, EC 3.5.2.7
   H2O + 4-Imidazolone-5-propanoate -> N-Formimino-L-glutamate  (cytosol)

10. L-Histidinol-phosphate phosphohydrolase, EC 3.1.3.15
   H2O + L-histidinol-phosphate -> Phosphate + H+ + L-Histidinol  (cytosol)

Subsystem: Histidine metabolism